A KEGG organism pathway
Organism: Weissella ceti WS74 (Prokaryotes > Bacteria > Bacilli > Weissella)
Genes are placed on KEGG's reference pathway by orthology. The organism may not use every step.

Interactions and regulation (reference wiring, genes placed by orthology)
* WS74_0195 [ptsI] activates WS74_0194 [ptsH] by phosphorylation.
* WS74_0194 [ptsH] activates WS74_1297 [crr], WS74_1296 [bglF], the complex of WS74_1038 [celB] + WS74_1040 [celA] + WS74_1041 [celC] and the complex of WS74_0955 [manZ] + WS74_0956 [manY] + WS74_0957 [manX] by phosphorylation.
* WS74_1297 [crr] is linked to D-Glucose 6-phosphate (relation type not given).
* The complex of WS74_0955 [manZ] + WS74_0956 [manY] + WS74_0957 [manX] is linked to D-Mannose 6-phosphate (relation type not given).
* WS74_1297 [crr] is linked to Maltose 6'-phosphate/D-Glucose 6-phosphate (relation type not given).
* WS74_1296 [bglF] is linked to Arbutin 6-phosphate/Salicin 6-phosphate (relation type not given).
* WS74_1297 [crr] is linked to Arbutin 6-phosphate/Salicin 6-phosphate/6-Phospho-beta-D-glucosyl-(1,4)-D-glucose (relation type not given).
* WS74_1297 [crr] is linked to N-Acetylmuramic acid 6-phosphate (relation type not given).
* WS74_1297 [crr] is linked to alpha,alpha'-Trehalose 6-phosphate (relation type not given).
* The complex of WS74_1038 [celB] + WS74_1040 [celA] + WS74_1041 [celC] is linked to N,N'-Diacetylchitobiose 6'-phosphate/6-Phospho-beta-D-glucosyl-(1,4)-D-glucose (relation type not given).
* D-Glucose is linked to WS74_1297 [crr] (relation type not given).
* D-Mannose is linked to the complex of WS74_0955 [manZ] + WS74_0956 [manY] + WS74_0957 [manX] (relation type not given).
* Maltose/D-Glucose is linked to WS74_1297 [crr] (relation type not given).
* Arbutin/Salicin is linked to WS74_1296 [bglF] (relation type not given).
* Arbutin/Salicin/Cellobiose is linked to WS74_1297 [crr] (relation type not given).
* alpha,alpha-Trehalose is linked to WS74_1297 [crr] (relation type not given).
* N-Acetylmuramate is linked to WS74_1297 [crr] (relation type not given).
* Cellobiose/Chitobiose is linked to the complex of WS74_1038 [celB] + WS74_1040 [celA] + WS74_1041 [celC] (relation type not given).

Genes
* WS74_0195: Phosphoenolpyruvate-protein phosphotransferase [K08483; EC 2.7.3.9]
* WS74_0194: PTS family porter component HPr [K02784]
* WS74_1297: PTS family glucose/glucoside (Glc) portercomponent IIA [K02777; EC 2.7.1.-]
* WS74_1296: Beta-glucoside-specific phosphotransferase system enzyme IIA component [K02757; EC 2.7.1.-]
* WS74_1041: PTS system, cellobiose-specific IIA component [K02759; EC 2.7.1.196, 2.7.1.205]
* WS74_1040: Cellobiose PTS, EIIB [K02760; EC 2.7.1.196, 2.7.1.205]
* WS74_1038: Permease IIC component [K02761]
* WS74_0957: Protein-N(Pi)-phosphohistidine--sugar phosphotransferase [K02794; EC 2.7.1.191]
* WS74_0956: PTS system, mannose/fructose/sorbose family, IIC component [K02795]
* WS74_0955: PTS family mannose/fructose/sorbose porter component IID [K02796]

This pathway is Phosphotransferase system (PTS) - Weissella ceti WS74.
KEGG pathway wct02060
Class: Environmental Information Processing > Membrane transport
